One subsystem of AGORA2 Roseburia faecis ERR2221408, a genome-scale metabolic model of Roseburia faecis ERR2221408, version 2.01: 9 reactions and 12 genes.

1. Hexosaminidase, EC 3.2.1.52
   N,N-diacetylchitobiose + Water ⇌ 2 N-acetyl-D-glucosamine  (cytosol)
   Genes: ERR2221408.contigs.RAST.CDS.2285

2. Glutamine-Fructose-6-Phosphate Transaminase, EC 2.6.1.16
   D-Fructose 6-phosphate + L-glutamine → D-Glucosamine 6-phosphate + L-glutamate  (cytosol)
   Genes: ERR2221408.contigs.RAST.CDS.2123

3. UDP-N-Acetylglucosamine Diphosphorylase, EC 2.7.7.23
   N-Acetyl-D-glucosamine 1-phosphate + proton + UTP → Diphosphate + UDP-N-acetyl-alpha-D-glucosamine(2-)  (cytosol)
   Genes: (unknown gene and ERR2221408.contigs.RAST.CDS.1324) or ERR2221408.contigs.RAST.CDS.2379

4. UDP-N-acetylglucosamine 2-epimerase, EC 5.1.3.14
   UDP-N-acetyl-alpha-D-glucosamine(2-) ⇌ UDP-N-acetyl-D-mannosamine  (cytosol)
   Genes: ERR2221408.contigs.RAST.CDS.2317

5. beta-1,4-N-acetylmannosaminyltransferase, EC 2.4.1.187
   UDP-N-acetyl-D-mannosamine + Undecaprenyl diphospho N-acetyl-glucosamine ⇌ N-Acetyl-beta-D-mannosaminyl-1,4-N-acetyl-D- glucosaminyldiphosphoundecaprenol + proton + UDP  (cytosol)
   Genes: ERR2221408.contigs.RAST.CDS.250

6. UDP-N-acetyl-D-glucosamine 2-epimerase (Hydrolysis), EC 3.2.1.183, 5.1.3.14, 5.1.3.7
   Water + UDP-N-acetyl-alpha-D-glucosamine(2-) ⇌ N-acetyl-D-mannosamine + proton + UDP  (cytosol)
   Genes: ERR2221408.contigs.RAST.CDS.2317

7. UDP-N-Acetylglucosamine 4-Epimerase, EC 5.1.3.7
   UDP-N-acetyl-alpha-D-glucosamine(2-) ⇌ UDP-N-acetyl-D-galactosamine(2-)  (cytosol)
   Genes: ERR2221408.contigs.RAST.CDS.2917 or ERR2221408.contigs.RAST.CDS.3529

8. UDP-N-acetylglucosamine 1-carboxyvinyltransferase (EC 2.5.1.7)
   Phosphoenolpyruvate + UDP-N-acetyl-alpha-D-glucosamine(2-) ⇌ hydrogenphosphate + UDP-N-acetyl-3-O-(1-carboxyvinyl)-D-glucosamine  (cytosol)
   Genes: ERR2221408.contigs.RAST.CDS.2267

9. UDPgalactopyranose mutase, EC 5.4.99.9
   UDP-D-galactose(2-) → UDP-D-galacto-1,4-furanose  (cytosol)
   Genes: ERR2221408.contigs.RAST.CDS.700 or ERR2221408.contigs.RAST.CDS.2499 or ERR2221408.contigs.RAST.CDS.2498

Genes: ERR2221408.contigs.RAST.CDS.2285, ERR2221408.contigs.RAST.CDS.2123, ERR2221408.contigs.RAST.CDS.250, ERR2221408.contigs.RAST.CDS.2317, ERR2221408.contigs.RAST.CDS.2917, ERR2221408.contigs.RAST.CDS.3529, ERR2221408.contigs.RAST.CDS.2267, ERR2221408.contigs.RAST.CDS.1324, ERR2221408.contigs.RAST.CDS.2379, ERR2221408.contigs.RAST.CDS.700, ERR2221408.contigs.RAST.CDS.2499, ERR2221408.contigs.RAST.CDS.2498

Subsystem: Aminosugar metabolism